L-lysine biosynthesis via DAP pathway in Polycladomyces abyssicola

Class: Amino-acid biosynthesis. Proteins placed by automatic annotation (unreviewed entries).

Sub-pathway: (S)-tetrahydrodipicolinate from L-aspartate
Step 1 of 4: aspartate kinase (EC 2.7.2.4). Genes: dapG (JIR001_18230, A0A8D5UF42), JIR001_09490 (A0A8D5ZNA2)
  L-aspartate + ATP = 4-phospho-L-aspartate + ADP [RHEA:23776]
Step 2 of 4: aspartate-semialdehyde dehydrogenase (EC 1.2.1.11). Genes: asd (JIR001_18240, A0A8D5UGI2)
  L-aspartate 4-semialdehyde + phosphate + NADP(+) = 4-phospho-L-aspartate + NADPH + H(+) [RHEA:24284]
Step 3 of 4: 4-hydroxy-tetrahydrodipicolinate synthase (EC 4.3.3.7). Genes: dapA (JIR001_18220, A0A8D5UF97)
  L-aspartate 4-semialdehyde + pyruvate = (2S,4S)-4-hydroxy-2,3,4,5-tetrahydrodipicolinate + H2O + H(+) [RHEA:34171]
Step 4 of 4: 4-hydroxy-tetrahydrodipicolinate reductase (EC 1.17.1.8). Genes: dapB_1 (JIR001_16060, A0A8D5UFM6)
  (S)-2,3,4,5-tetrahydrodipicolinate + NADP(+) + H2O = (2S,4S)-4-hydroxy-2,3,4,5-tetrahydrodipicolinate + NADPH + H(+) [RHEA:35331]
  (S)-2,3,4,5-tetrahydrodipicolinate + NAD(+) + H2O = (2S,4S)-4-hydroxy-2,3,4,5-tetrahydrodipicolinate + NADH + H(+) [RHEA:35323]

Sub-pathway: LL-2,6-diaminopimelate from (S)-tetrahydrodipicolinate (acetylase route)
Step 1 of 3: tetrahydrodipicolinate N-acetyltransferase (EC 2.3.1.89). Genes: dapH (JIR001_05720, A0A8D5ZJR8)
  (S)-2,3,4,5-tetrahydrodipicolinate + acetyl-CoA + H2O = L-2-acetamido-6-oxoheptanedioate + CoA [RHEA:13085]
Step 3 of 3: N-acetyldiaminopimelate deacetylase (EC 3.5.1.47). Genes: JIR001_05700 (A0A8D5UCM5)
  N-acetyl-(2S,6S)-2,6-diaminopimelate + H2O = (2S,6S)-2,6-diaminopimelate + acetate [RHEA:20405]

Sub-pathway: DL-2,6-diaminopimelate from LL-2,6-diaminopimelate
Step 1 of 1: diaminopimelate epimerase (EC 5.1.1.7). Genes: dapF (JIR001_19910, A0A8D5UHE9)
  (2S,6S)-2,6-diaminopimelate = meso-2,6-diaminopimelate [RHEA:15393]

Sub-pathway: L-lysine from DL-2,6-diaminopimelate
Step 1 of 1: diaminopimelate decarboxylase (EC 4.1.1.20). Genes: lysA (JIR001_14710, A0A8D5UFC9)
  meso-2,6-diaminopimelate + H(+) = L-lysine + CO2 [RHEA:15101]
